Clusters of the STRING functional association network
Organism: Pseudozyma hubeiensis SY62

Preribosome, large subunit precursor, and rRNA (cytosine) methyltransferase activity: PHSY_001017, PHSY_001114, PHSY_001456, ERB1, PHSY_002215, PHSY_000530, PHSY_004101, PHSY_003952, PHSY_004343, PHSY_005304, PHSY_005431, PHSY_005993, PHSY_006301, PHSY_003156, PHSY_007217, PHSY_007474, NOP7
Preribosome, large subunit precursor, and rRNA (cytosine) methyltransferase activity: PHSY_001017, PHSY_001114, PHSY_001456, ERB1, PHSY_002215, PHSY_004101, PHSY_003952, PHSY_006301, PHSY_003156, PHSY_007217, PHSY_007474, NOP7
Mixed, incl. rRNA (cytosine) methyltransferase activity, and 60S ribosomal protein L10P, insertion domain: PHSY_002215, PHSY_004101, PHSY_003952, PHSY_003156, PHSY_007217, PHSY_007474
Brix domain, and Ribosomal L28e/Mak16: PHSY_000530, PHSY_004343, PHSY_005304, PHSY_005431, PHSY_005993
Assembly of large subunit precursor of preribosome, and ATPase binding: PHSY_001176, PHSY_003184, PHSY_004582, PHSY_004907, PHSY_005929
Noc1p-Noc2p complex, and ATP-dependent RNA helicase DEAD-box, conserved site: PHSY_000472, PHSY_000546, PHSY_003248, PHSY_005932, PHSY_006298, PHSY_006401
Mixed, incl. Histone-binding protein RBBP4, N-terminal, and Elongation Factor 3, chromodomain-like insertion superfamily: PHSY_000914, PHSY_003185, PHSY_003250, PHSY_005780, PHSY_007449, PHSY_007183
Mixed, incl. Ribosomal large subunit binding, and Ribosomal large subunit assembly: TIF6, PHSY_001241, PHSY_002237, PHSY_002678, PHSY_003165, PHSY_005360, PHSY_006075, PHSY_003146, PHSY_007309, PHSY_007394, PHSY_006184, PHSY_007112
Mixed, incl. NLE (NUC135) domain, and ATPase, dynein-related, AAA domain: PHSY_001241, PHSY_002678, PHSY_003165, PHSY_006075, PHSY_003146, PHSY_007394
Ribosomal large subunit binding, and Ras GTPase GNL1-like: TIF6, PHSY_002237, PHSY_007309, PHSY_006184, PHSY_007112
Small-subunit processome, and Polyadenylation-dependent RNA catabolic process: PHSY_000001, PHSY_000021, PHSY_000759, PHSY_000770, PHSY_000801, PHSY_001286, PHSY_001662, PHSY_001665, PHSY_002216, PHSY_002162, PHSY_002252, PHSY_002486, PHSY_002437, PHSY_002638, PHSY_002821, PHSY_002989, PHSY_002877, PHSY_003037, PHSY_003415, PHSY_003303, PHSY_003525, PHSY_003969, PHSY_003937, PHSY_000829, PHSY_004077, PHSY_004335, PHSY_001110, PHSY_004492, PHSY_004386, PHSY_004518, NAT10, PHSY_004615, PHSY_004761, PHSY_004686, PHSY_004762, PHSY_005349, PHSY_005490, PHSY_005660, PHSY_002685, PHSY_006305, PHSY_006386, PHSY_006591, PHSY_006781, PHSY_006797, PHSY_006919, PHSY_006960, PHSY_007034, PHSY_007047, PHSY_007088, PHSY_003875, PHSY_007404, PHSY_007440, PHSY_007475, PHSY_004710, PHSY_004890, PHSY_004955, PHSY_005216, PHSY_006319, PHSY_006941
Small-subunit processome, and Endonucleolytic cleavage in 5-ETS of tricistronic rRNA transcript (SSU-rRNA, 5.8S rRNA, LSU-rRNA): PHSY_000021, PHSY_000770, PHSY_000801, PHSY_001286, PHSY_001662, PHSY_001665, PHSY_002216, PHSY_002162, PHSY_002252, PHSY_002486, PHSY_002638, PHSY_003037, PHSY_003303, PHSY_003525, PHSY_003969, PHSY_003937, PHSY_000829, PHSY_004335, PHSY_001110, PHSY_004492, PHSY_004386, PHSY_004518, NAT10, PHSY_004761, PHSY_004686, PHSY_004762, PHSY_005490, PHSY_005660, PHSY_002685, PHSY_006305, PHSY_006386, PHSY_006781, PHSY_006797, PHSY_006960, PHSY_007034, PHSY_007088, PHSY_003875, PHSY_007404, PHSY_007440, PHSY_007475, PHSY_004710, PHSY_004955, PHSY_005216, PHSY_006319
Small-subunit processome: PHSY_000021, PHSY_000801, PHSY_001286, PHSY_001662, PHSY_001665, PHSY_002216, PHSY_002162, PHSY_002252, PHSY_002486, PHSY_002638, PHSY_003303, PHSY_003525, PHSY_003969, PHSY_003937, PHSY_000829, PHSY_004335, PHSY_001110, PHSY_004386, PHSY_004518, NAT10, PHSY_004686, PHSY_004762, PHSY_005660, PHSY_002685, PHSY_006305, PHSY_006781, PHSY_006797, PHSY_007034, PHSY_007088, PHSY_003875, PHSY_007404, PHSY_007440, PHSY_007475, PHSY_004710, PHSY_004955, PHSY_005216, PHSY_006319
Small-subunit processome: PHSY_000801, PHSY_001286, PHSY_001665, PHSY_002216, PHSY_002162, PHSY_002252, PHSY_002486, PHSY_003303, PHSY_003525, PHSY_003969, PHSY_004335, PHSY_001110, PHSY_004386, PHSY_004518, NAT10, PHSY_004686, PHSY_004762, PHSY_005660, PHSY_006781, PHSY_006797, PHSY_007034, PHSY_007088, PHSY_003875, PHSY_007404, PHSY_007440, PHSY_007475, PHSY_004710, PHSY_005216, PHSY_006319
Small-subunit processome: PHSY_000801, PHSY_003303, PHSY_003525, PHSY_004335, PHSY_001110, PHSY_004386, PHSY_004518, NAT10, PHSY_004686, PHSY_005660, PHSY_006781, PHSY_006797, PHSY_007034, PHSY_003875, PHSY_007404, PHSY_007440, PHSY_007475, PHSY_004710, PHSY_006319
Pwp2p-containing subcomplex of 90S preribosome, and t-UTP complex: PHSY_000801, PHSY_003303, PHSY_003525, PHSY_001110, PHSY_004686, PHSY_006781, PHSY_006797, PHSY_003875, PHSY_007404, PHSY_007440, PHSY_007475, PHSY_004710, PHSY_006319
Pwp2p-containing subcomplex of 90S preribosome, and CURI complex: PHSY_000801, PHSY_003303, PHSY_001110, PHSY_004686, PHSY_006781, PHSY_006797, PHSY_007475, PHSY_004710
Preribosome, small subunit precursor, and Suppressor of forked: PHSY_004335, PHSY_004386, PHSY_004518, NAT10, PHSY_005660, PHSY_007034
Mixed, incl. Mpp10 complex, and Sas10/Utp3/C1D: PHSY_002216, PHSY_002486, PHSY_003969, PHSY_004762, PHSY_007088, PHSY_005216
Mixed, incl. Fork head domain, and Ribosomal protein L11 methyltransferase (PrmA): PHSY_000367, PHSY_000717, PHSY_001507, PHSY_002144, PHSY_002681, PHSY_002917, PHSY_004034, PHSY_004452, PHSY_005955, PHSY_006457, PHSY_007067, PHSY_007377, PHSY_004238, PHSY_006572
Polyadenylation-dependent RNA catabolic process: PHSY_000001, PHSY_000759, PHSY_002437, PHSY_002821, PHSY_002989, PHSY_002877, PHSY_003415, PHSY_004077, PHSY_004615, PHSY_005349, PHSY_006591, PHSY_006919, PHSY_007047, PHSY_004890, PHSY_006941
Nuclear exosome (RNase complex): PHSY_000759, PHSY_002437, PHSY_002821, PHSY_002989, PHSY_002877, PHSY_003415, PHSY_005349, PHSY_006591, PHSY_007047, PHSY_004890
U4 snRNA 3-end processing: PHSY_000759, PHSY_002821, PHSY_002989, PHSY_002877, PHSY_006591
Ribosomal protein L11 methyltransferase (PrmA), and Nuclear Receptor transcription pathway: PHSY_001507, PHSY_004452, PHSY_006457, PHSY_004238, PHSY_006572
Preribosome, small subunit precursor: PHSY_001374, PHSY_003467, PHSY_004524, PHSY_005908, PHSY_006667, PHSY_007046
Mixed, incl. U3 snoRNA binding, and NUC153 domain: PHSY_002472, PHSY_004323, PHSY_004336, PHSY_005931, PHSY_007111, PHSY_005969
Peptidyl-arginine methylation, and mRNA 3-UTR binding: PHSY_002626, PHSY_002636, PHSY_004407, PHSY_003161, PHSY_005633
tRNA methylation, and DUS-like, FMN-binding domain: PHSY_000062, PHSY_000592, PHSY_000617, PHSY_001188, PHSY_001839, PHSY_001753, PHSY_002114, PHSY_003322, PHSY_004165, PHSY_004297, PHSY_004708, PHSY_005244, TRM8, PHSY_006428, PHSY_006651, PHSY_003715, PHSY_007503
tRNA methyltransferase complex, and tRNA methyltransferase activity: PHSY_000062, PHSY_000617, PHSY_001188, PHSY_001753, PHSY_003322, PHSY_005244, TRM8, PHSY_006428, PHSY_006651, PHSY_007503
tRNA methyltransferase complex: PHSY_000062, PHSY_001188, PHSY_001753, TRM8, PHSY_006651
Telomere Extension By Telomerase, and Box H/ACA snoRNP assembly: PHSY_001908, PHSY_005219, PHSY_002408, PHSY_005816, PHSY_006057, PHSY_006678, PHSY_006671, PHSY_006823, PHSY_007042, PHSY_007289, PHSY_006607
Telomere Extension By Telomerase: PHSY_005219, PHSY_002408, PHSY_005816, PHSY_006823, PHSY_007042, PHSY_007289
Fork head domain, and Low temperature requirement A: PHSY_000367, PHSY_002144, PHSY_002681, PHSY_004034, PHSY_005955
Mixed, incl. tRNA 3-end processing, and Amine-lyase activity: PHSY_002226, PHSY_002891, PHSY_003459, PHSY_003424, PHSY_003872, PHSY_004096, PHSY_003780, PHSY_007269, PHSY_007301, PHSY_004624, PHSY_006744
Mixed, incl. tRNA 3-terminal CCA addition, and RNA exonuclease REXO1/REXO3/REXO4-like: PHSY_002891, PHSY_003459, PHSY_003424, PHSY_004096, PHSY_007301
tRNA wobble uridine modification, and Synthesis of diphthamide-EEF2: PHSY_001249, PHSY_002103, PHSY_002282, PHSY_002275, PHSY_002517, PHSY_002749, PHSY_003230, PHSY_003460, PHSY_003802, PHSY_004722, PHSY_005239, NCS2, PHSY_006403, PHSY_007085, NCS6, PHSY_004664, PHSY_005322, PHSY_005598, MEF1
Elongator holoenzyme complex, and Protein urmylation: PHSY_002282, PHSY_002749, PHSY_003230, PHSY_004722, NCS2, PHSY_006403, PHSY_007085, NCS6, PHSY_004664, PHSY_005322
Elongator holoenzyme complex: PHSY_002282, PHSY_003230, PHSY_004722, PHSY_006403, PHSY_007085
Synthesis of diphthamide-EEF2: PHSY_002517, PHSY_003460, PHSY_005239, PHSY_005598, MEF1
Spliceosomal snRNP complex: PHSY_000057, PHSY_000475, PHSY_000600, PHSY_000756, PHSY_000780, PHSY_001091, PHSY_001171, PHSY_001414, PHSY_001716, PHSY_001898, PHSY_002507, PHSY_003170, PHSY_003384, PHSY_004032, PHSY_001145, PHSY_004570, PHSY_004548, PHSY_004663, PHSY_005359, PHSY_002213, PHSY_005956, PHSY_002885, PHSY_006378, PHSY_003106, PHSY_006443, PHSY_006501, PHSY_007104, PHSY_007244, PHSY_004020, PHSY_005021, PHSY_007188
